A KEGG organism pathway
Organism: Solanum verrucosum (Eukaryotes > Plants > Eudicots > Nightshade family)
The steps and any description are KEGG's general ones. This genome's genes are matched to them by orthology.
Only part of this genome's gene assignments is listed here.

## Reaction sequence 1 (genes listed for only part of it)
1. Glycine + Lipoylprotein => [Protein]-S8-aminomethyldihydrolipoyllysine + CO2. Reaction R03425.
2. [Protein]-S8-aminomethyldihydrolipoyllysine + Tetrahydrofolate <=> Dihydrolipoylprotein + 5,10-Methylenetetrahydrofolate + Ammonia (R04125, EC 2.1.2.10). Catalysed by glycine cleavage system T protein (aminomethyltransferase): 125822181.
3. Dihydrolipoylprotein <=> Lipoylprotein. Dihydrolipoylprotein + NAD+ <=> Lipoylprotein + NADH + H+ (R03815, EC 1.8.1.4). Catalysed by dihydrolipoyl dehydrogenase: 125828709.
4. From the substrate of step 2: Glycine + Tetrahydrofolate => Ammonia + 5,10-Methylenetetrahydrofolate. Glycine + Tetrahydrofolate + NAD+ <=> 5,10-Methylenetetrahydrofolate + Ammonia + CO2 + NADH + H+ (R01221, EC 1.4.1.27). Catalysed by dihydrolipoyl dehydrogenase: 125828709; glycine cleavage system T protein (aminomethyltransferase): 125822181.

## Further reactions
- Octanoyl-[acp] => [Glycine cleavage system H]-N6-octanoyl-L-lysine. Octanoyl-[acp] + Glycine cleavage system H <=> [Glycine cleavage system H]-N6-octanoyl-L-lysine + Acyl-carrier protein (R12428, EC 2.3.1.181). Catalysed by lipoyl(octanoyl) transferase 2: 125822737.
- Enzyme N6-(dihydrolipoyl)lysine <=> Enzyme N6-(lipoyl)lysine. Enzyme N6-(dihydrolipoyl)lysine + NAD+ <=> Enzyme N6-(lipoyl)lysine + NADH + H+ (R07618, EC 1.8.1.4). Catalysed by dihydrolipoyl dehydrogenase: 125828709.
- Links Enzyme N6-(dihydrolipoyl)lysine + 2-Methylpropanoyl-CoA and [Dihydrolipoyllysine-residue (2-methylpropanoyl)transferase] S-(2-methylpropanoyl)dihydrolipoyllysine. 2-Methylpropanoyl-CoA + Enzyme N6-(dihydrolipoyl)lysine <=> CoA + [Dihydrolipoyllysine-residue (2-methylpropanoyl)transferase] S-(2-methylpropanoyl)dihydrolipoyllysine (R02662, EC 2.3.1.168). Catalysed by 2-oxoisovalerate dehydrogenase E2 component (dihydrolipoyl transacylase): 125812315.
- Links Enzyme N6-(dihydrolipoyl)lysine + (S)-2-Methylbutanoyl-CoA and [Dihydrolipoyllysine-residue (2-methylpropanoyl)transferase] S-(2-methylbutanoyl)dihydrolipoyllysine. (S)-2-Methylbutanoyl-CoA + Enzyme N6-(dihydrolipoyl)lysine <=> CoA + [Dihydrolipoyllysine-residue (2-methylpropanoyl)transferase] S-(2-methylbutanoyl)dihydrolipoyllysine (R03174, EC 2.3.1.168). Catalysed by 2-oxoisovalerate dehydrogenase E2 component (dihydrolipoyl transacylase): 125812315.
- Links Enzyme N6-(dihydrolipoyl)lysine + 3-Methylbutanoyl-CoA and [Dihydrolipoyllysine-residue (2-methylpropanoyl)transferase] S-(3-methylbutanoyl)dihydrolipoyllysine. 3-Methylbutanoyl-CoA + Enzyme N6-(dihydrolipoyl)lysine <=> CoA + [Dihydrolipoyllysine-residue (2-methylpropanoyl)transferase] S-(3-methylbutanoyl)dihydrolipoyllysine (R04097, EC 2.3.1.168). Catalysed by 2-oxoisovalerate dehydrogenase E2 component (dihydrolipoyl transacylase): 125812315.
- Links Thiamin diphosphate + 3-Methyl-2-oxobutanoic acid and 2-Methyl-1-hydroxypropyl-ThPP. 3-Methyl-2-oxobutanoic acid + Thiamin diphosphate <=> 2-Methyl-1-hydroxypropyl-ThPP + CO2 (R07599, EC 1.2.4.4). Catalysed by 2-oxoisovalerate dehydrogenase E1 component subunit alpha: 125838074.
- Links 2-Methyl-1-hydroxypropyl-ThPP + Enzyme N6-(lipoyl)lysine and Thiamin diphosphate + [Dihydrolipoyllysine-residue (2-methylpropanoyl)transferase] S-(2-methylpropanoyl)dihydrolipoyllysine. 2-Methyl-1-hydroxypropyl-ThPP + Enzyme N6-(lipoyl)lysine <=> [Dihydrolipoyllysine-residue (2-methylpropanoyl)transferase] S-(2-methylpropanoyl)dihydrolipoyllysine + Thiamin diphosphate (R07600, EC 1.2.4.4). Catalysed by 2-oxoisovalerate dehydrogenase E1 component subunit alpha: 125838074.
- Links Thiamin diphosphate + 4-Methyl-2-oxopentanoate and 3-Methyl-1-hydroxybutyl-ThPP. 4-Methyl-2-oxopentanoate + Thiamin diphosphate <=> 3-Methyl-1-hydroxybutyl-ThPP + CO2 (R07601, EC 1.2.4.4). Catalysed by 2-oxoisovalerate dehydrogenase E1 component subunit alpha: 125838074.
- Links 3-Methyl-1-hydroxybutyl-ThPP + Enzyme N6-(lipoyl)lysine and Thiamin diphosphate + [Dihydrolipoyllysine-residue (2-methylpropanoyl)transferase] S-(3-methylbutanoyl)dihydrolipoyllysine. 3-Methyl-1-hydroxybutyl-ThPP + Enzyme N6-(lipoyl)lysine <=> [Dihydrolipoyllysine-residue (2-methylpropanoyl)transferase] S-(3-methylbutanoyl)dihydrolipoyllysine + Thiamin diphosphate (R07602, EC 1.2.4.4). Catalysed by 2-oxoisovalerate dehydrogenase E1 component subunit alpha: 125838074.
- Links Thiamin diphosphate + (S)-3-Methyl-2-oxopentanoic acid and 2-Methyl-1-hydroxybutyl-ThPP. (S)-3-Methyl-2-oxopentanoic acid + Thiamin diphosphate <=> 2-Methyl-1-hydroxybutyl-ThPP + CO2 (R07603, EC 1.2.4.4). Catalysed by 2-oxoisovalerate dehydrogenase E1 component subunit alpha: 125838074.
- Links 2-Methyl-1-hydroxybutyl-ThPP + Enzyme N6-(lipoyl)lysine and Thiamin diphosphate + [Dihydrolipoyllysine-residue (2-methylpropanoyl)transferase] S-(2-methylbutanoyl)dihydrolipoyllysine. 2-Methyl-1-hydroxybutyl-ThPP + Enzyme N6-(lipoyl)lysine <=> [Dihydrolipoyllysine-residue (2-methylpropanoyl)transferase] S-(2-methylbutanoyl)dihydrolipoyllysine + Thiamin diphosphate (R07604, EC 1.2.4.4). Catalysed by 2-oxoisovalerate dehydrogenase E1 component subunit alpha: 125838074.

Name of this pathway: Lipoic acid metabolism - Solanum verrucosum
KEGG pathway sver00785
Class: Metabolism > Metabolism of cofactors and vitamins

## Modules complete in this genome
- Lipoic acid biosynthesis, eukaryotes, octanoyl-ACP => dihydrolipoyl-H (M00882)
